# Biotin metabolism - Epilithonimonas vandammei
KEGG pathway eva00780
Organism: Epilithonimonas vandammei (Prokaryotes > Bacteria > Bacteroidota > Epilithonimonas)
Derived from the reference map by orthology, which does not show that the pathway is active here.
Only part of this genome's gene assignments is listed here.
Class: Metabolism > Metabolism of cofactors and vitamins

Reactions
* Malonyl-[acp] methyl ester => 3-Ketoglutaryl-[acp] methyl ester. Malonyl-[acp] methyl ester + Malonyl-[acyl-carrier protein] <=> 3-Ketoglutaryl-[acp] methyl ester + CO2 + Acyl-carrier protein (R10115, EC 2.3.1.179). Catalysed by 3-oxoacyl-[acyl-carrier-protein] synthase II: fabF (EIB75_04330).
* Glutaryl-[acp] methyl ester => 3-Ketopimeloyl-[acp] methyl ester. Glutaryl-[acp] methyl ester + Malonyl-[acyl-carrier protein] <=> 3-Ketopimeloyl-[acp] methyl ester + CO2 + Acyl-carrier protein (R10119, EC 2.3.1.179). Catalysed by 3-oxoacyl-[acyl-carrier-protein] synthase II: fabF.
